Lipid A biosynthesis in Solanum tuberosum

Organism: Solanum tuberosum. PlantSEED functional roles with their genes and reactions; genes were assigned by protein similarity to curated Arabidopsis enzymes.

Arabinose 5-phosphate isomerase (EC 5.3.1.13)
  genes: PGSC0003DMP400054089
  D-Arabinose5-phosphate <=> D-Ribulose5-phosphate
3-deoxy-manno-octulosonate cytidylyltransferase (EC 2.7.7.38)
  genes: PGSC0003DMP400021962, PGSC0003DMP400043446
  CTP + KDO => PPi + CMP-KDO
Lipid IVA 3-deoxy-D-manno-octulosonic acid transferase (EC 2.4.99.12) [often with (EC 2.4.99.13) also]
  genes: PGSC0003DMP400048959
  CMP-KDO + Lipid IV(A) => CMP + H+ + KDO-lipid IV(A)
  CMP-KDO + KDO-lipid IV(A) => CMP + H+ + kdo2-lipid iva
Lipid-A-disaccharide synthase (EC 2.4.1.182)
  genes: PGSC0003DMP400002011
  UDP-2,3-bis(3-hydroxytetradecanoyl)glucosamine + Lipid X <=> UDP + H+ + Lipid A disaccharide
Tetraacyldisaccharide 4'-kinase (EC 2.7.1.130)
  genes: PGSC0003DMP400038668
  ATP + Lipid A disaccharide <=> ADP + H+ + Lipid IV(A)
UDP-3-O-[3-hydroxymyristoyl] glucosamine N-acyltransferase (EC 2.3.1.191)
  genes: PGSC0003DMP400008994, PGSC0003DMP400005825, PGSC0003DMP400039966
  UDP-2,3-bis(3-hydroxytetradecanoyl)glucosamine + ACP <=> UDP-3-O-(beta-hydroxymyristoyl)-D-glucosamine + HMA
Acyl-[acyl-carrier-protein]--UDP-N-acetylglucosamine O-acyltransferase (EC 2.3.1.129)
  genes: PGSC0003DMP400000668
  UDP-N-acetylglucosamine + H+ + HMA <=> UDP-3-O-(beta-hydroxymyristoyl)-N-acetylglucosamine + ACP
UDP-3-O-[3-hydroxymyristoyl] N-acetylglucosamine deacetylase (EC 3.5.1.108)
  genes: PGSC0003DMP400050076
  H2O + UDP-3-O-(beta-hydroxymyristoyl)-N-acetylglucosamine <=> Acetate + UDP-3-O-(beta-hydroxymyristoyl)-D-glucosamine
Fatty acid omega-hydroxylase (EC 1.14.13.-)
  genes: PGSC0003DMP400015771, PGSC0003DMP400033853, PGSC0003DMP400015613, PGSC0003DMP400012613, PGSC0003DMP400021569, PGSC0003DMP400068917
  NADPH + O2 + H+ + cis-9,10-Epoxystearic acid => H2O + NADP + 9,10-Epoxy-18-hydroxystearate
  NADPH + O2 + H+ + 9,10-Dihydroxystearic acid => H2O + NADP + 9,10,18-Trihydroxystearate
  NADPH + O2 + H+ + Palmitate => H2O + NADP + 16-Hydroxypalmitate
  2 NADPH + O2 + Oleate => H2O + 2 NADP + 18-Hydroxyoleate
Long-chain fatty acid omega-alcohol dehydrogenase (EC 1.1.1.-)
  genes: PGSC0003DMP400004616, PGSC0003DMP400008594
  NADP + 18-Hydroxyoleate <=> NADPH + H+ + 18-Oxooleate
  NADP + 16-Hydroxypalmitate <=> NADPH + H+ + 16-Oxo-palmitate

Class: Lipids

MetaCyc pathways covered: Kdo transfer to lipid IVA I; lipid IVA biosynthesis; CMP-3-deoxy-D-manno-octulosonate biosynthesis